MapMan bin: Multi-process regulation > phosphatidylinositol and inositol phosphate system > degradation > SAC phosphoinositide phosphatase activities
Species: Arabidopsis thaliana
Database: MapMan bin assignment (PLAZA 5.0)
Identifier: 27.5.2.7
Parent bin: Multi-process regulation > phosphatidylinositol and inositol phosphate system > degradation
Child terms with annotated genes: Multi-process regulation > phosphatidylinositol and inositol phosphate system > degradation > SAC phosphoinositide phosphatase activities > SAC-group-I phosphoinositide 3,5-phosphatase (5); Multi-process regulation > phosphatidylinositol and inositol phosphate system > degradation > SAC phosphoinositide phosphatase activities > SAC-group-II  phosphoinositide 3-/4-phosphatase (3); Multi-process regulation > phosphatidylinositol and inositol phosphate system > degradation > SAC phosphoinositide phosphatase activities > SAC-group-III phosphoinositide phosphatase (1)

Multi-process regulation > phosphatidylinositol and inositol phosphate system > degradation > SAC phosphoinositide phosphatase activities > SAC-group-I phosphoinositide 3,5-phosphatase (5):
- ATSAC1 (Phosphoinositide phosphatase family protein)
- AT5G20840 (Phosphoinositide phosphatase family protein)
- AT3G43220 (Phosphoinositide phosphatase family protein)
- AT3G14205 (Phosphoinositide phosphatase family protein)
- AT1G17340 (Phosphoinositide phosphatase family protein)

Multi-process regulation > phosphatidylinositol and inositol phosphate system > degradation > SAC phosphoinositide phosphatase activities > SAC-group-II  phosphoinositide 3-/4-phosphatase (3):
SAC8, RHD4, ATSAC1B

Multi-process regulation > phosphatidylinositol and inositol phosphate system > degradation > SAC phosphoinositide phosphatase activities > SAC-group-III phosphoinositide phosphatase (1):
- SAC9 (sacI homology domain-containing protein / WW domain-containing protein)
